Organism: Cannabis sativa

Inferred computationally, by protein orthology, from the curated rice pathway; names of forms and residue numbers follow that pathway's proteins.

Steps in order:

1. GTP cyclohydrolase II
Inputs: 3 H2O + GTP
Outputs: 2,5-diamino-6-(ribosylamino)-4-(3H)-pyrimidinone 5'-phosphate + PPi + HCOOH
Location: cytosol
Catalysed by: GTP cyclohydrolase II, GTP cyclohydrolase II activity (EC 3.5.4.25)
Where:
  2,5-diamino-6-(ribosylamino)-4-(3H)-pyrimidinone 5'-phosphate = 2,5-diamino-4-hydroxy-6-(5-phosphoribosylamino)pyrimidine
  HCOOH = formate
  GTP cyclohydrolase II = any of evm.TU.08.1611, evm.TU.06.1753
Next: step 2

2. diaminohydroxyphosphoribosylaminopyrimidine deaminase
Inputs: 2,5-diamino-6-(ribosylamino)-4-(3H)-pyrimidinone 5'-phosphate + H2O
Outputs: 5-amino-6-(5'-phosphoribosylamino)uracil + NH3
Location: cytosol
Catalysed by: evm.TU.05.59, diaminohydroxyphosphoribosylaminopyrimidine deaminase activity (EC 3.5.4.26)
Where:
  5-amino-6-(5'-phosphoribosylamino)uracil = 5-amino-6-(5-phospho-beta-D-ribosylamino)uracil
Next: step 3

3. 5-amino-6-(5-phosphoribosylamino)uracil reductase
Inputs: 5-amino-6-(5'-phosphoribosylamino)uracil + NADPH + H+
Outputs: 5-amino-6-(5'-phosphoribitylamino)uracil + NADP+
Location: cytosol
Catalysed by: evm.TU.05.59, 5-amino-6-(5-phosphoribosylamino)uracil reductase activity (EC 1.1.1.193)
Where:
  5-amino-6-(5'-phosphoribitylamino)uracil = 5-amino-6-(5-phospho-D-ribitylamino)uracil

4. riboflavin synthase
Inputs: 6,7-dimethyl-8-(1-D-ribityl)lumazine
Outputs: 5-amino-6-ribitylamino-2,4(1H,3H)-pyrimidinedione + RIB
Location: cytosol
Catalysed by: LOC115722451, riboflavin synthase activity (EC 2.5.1.9)
Where:
  5-amino-6-ribitylamino-2,4(1H,3H)-pyrimidinedione = 5-amino-6-(D-ribitylamino)uracil
  RIB = riboflavin(1-)
Next: step 5

5. riboflavin kinase
Inputs: RIB + ATP
Outputs: FMN + ADP
Location: cytosol
Catalysed by: riboflavin kinase, riboflavin kinase activity (EC 2.7.1.26)
Where:
  riboflavin kinase = any of LOC115701504, evm.TU.07.1227
Next: step 6

6. FAD synthetase
Inputs: FMN + ATP
Outputs: FAD + PPi
Location: cytosol
Catalysed by: evm.TU.07.1227, FMN adenylyltransferase activity (EC 2.7.7.2)

Members (6): LOC115701504, LOC115722451, evm.TU.05.59, evm.TU.06.1753, evm.TU.07.1227, evm.TU.08.1611

Pathway: Flavin biosynthesis
Plant Reactome R-CSC-1119379; GO: FAD biosynthetic process (GO:0006747)

Part of: Cofactor biosyntheses